Molybdopterin biosynthesis in Lichenicola cladoniae PAMC 26569

Genome GCF_013201075.1 (Alphaproteobacteria); 12 of 12 orthologous groups present.

- ModA, ABC-type molybdate transport system, periplasmic component (COG0725): HN018_RS07640 (WP_171834925.1, 281 aa), HN018_RS19125 (WP_171835808.1, 265 aa)
- ModB, ABC-type molybdate transport system, permease component (COG4149): HN018_RS19120 (WP_171835807.1, 229 aa)
- ModC, ABC-type molybdate transport system, ATPase component (COG4148): HN018_RS19115 (WP_171835806.1, 386 aa)
- MoaA, GTP 3',8-cyclase MoaA (COG2896; EC 4.1.99.22): HN018_RS06555 (WP_171834731.1, 336 aa)
- MoaC, Molybdenum cofactor biosynthesis enzyme MoaC (COG0315; EC 4.6.1.17): HN018_RS09745 (WP_275434290.1, 177 aa)
- MoaE, Molybdopterin synthase catalytic subunit MoaE (COG0314; EC 2.8.1.12): HN018_RS09605 (WP_171834057.1, 153 aa)
- MoaD, Molybdopterin synthase sulfur carrier subunit MoaD (COG1977; EC 2.8.1.12): HN018_RS09600 (WP_204259722.1, 86 aa)
- MobA, Molybdopterin-guanine dinucleotide biosynthesis protein A (COG0746; EC 2.7.7.77): HN018_RS08580 (WP_171835950.1, 207 aa)
- MobB, Molybdopterin-guanine dinucleotide biosynthesis adapter protein (COG1763): HN018_RS09590 (WP_171834059.1, 176 aa)
- ThiF, Molybdopterin biosynthesis adenylyltransferase (COG0476; EC 2.7.7.80): HN018_RS02035 (WP_171836081.1, 263 aa)
- MoeA, Molybdopterin Mo-transferase (COG0303; EC 2.10.1.1): HN018_RS09635 (WP_171834052.1, 409 aa)
- MoaB, Molybdopterin adenylyltransferase MoaB/MogA (COG0521; EC 2.7.7.75): HN018_RS19690 (WP_171833641.1, 178 aa)
